Disease: pseudohypoparathyroidism type 1C
Species: Mus musculus
Database: Rat Genome Database disease ontology annotations
Description: A pseudohypoparathyroidism that has material basis in a heterozygous mutation on the maternal allele of the GNAS gene on chromosome 20q13.
Identifier: DOID:0051013
Synonyms: PHP1C; PHP IC; Pseudohypoparathyroidism Type IC
Parent terms: is a pseudohypoparathyroidism
Evidence codes: ISO sequence orthology

Genes annotated directly (1):
- Gnas (GNAS complex locus): ISO from OMIM; ISO from ClinVar PMID:10980525
